Sulfur metabolism - Actinobacillus lignieresii
KEGG pathway alig00920
Organism: Actinobacillus lignieresii (Prokaryotes > Bacteria > other Gammaproteobacteria > Actinobacillus)
Projected from a reference pathway through KEGG orthologs, so not all of it need apply to this organism.
Class: Metabolism > Energy metabolism

[Cysteine biosynthesis, serine => cysteine (module M00021, complete in this genome)]
1. L-Serine => O-Acetyl-L-serine. L-Serine + Acetyl-CoA <=> O-Acetyl-L-serine + CoA (R00586, EC 2.3.1.30). Catalysed by serine O-acetyltransferase: cysE (NCTC10568_01794).
2. O-Acetyl-L-serine + Hydrogen sulfide => L-Cysteine. O-Acetyl-L-serine + Hydrogen sulfide <=> L-Cysteine + Acetate (R00897, EC 2.5.1.47). Catalysed by cysteine synthase: cysK (NCTC10568_01293).

[Assimilatory sulfate reduction, sulfate => H2S (module M00176, partly present)]
1. Sulfate <=> Adenylyl sulfate. ATP + Sulfate <=> Diphosphate + Adenylyl sulfate (R00529, EC 2.7.7.4). Catalysed by sulfate adenylyltransferase subunit 1: cysN (NCTC10568_02230); sulfate adenylyltransferase subunit 2: cysD (NCTC10568_02231).
2. Adenylyl sulfate => 3'-Phosphoadenylyl sulfate. Reaction R00509. No gene is listed for this step.
3. 3'-Phosphoadenylyl sulfate => Sulfite. Thioredoxin + 3'-Phosphoadenylyl sulfate <=> Thioredoxin disulfide + Sulfite + Adenosine 3',5'-bisphosphate (R02021, EC 1.8.4.8). Catalysed by phosphoadenosine phosphosulfate reductase: cysH (NCTC10568_02232).
4. Sulfite <=> Hydrogen sulfide. Hydrogen sulfide + 3 NADP+ + 3 H2O <=> Sulfite + 3 NADPH + 3 H+ (R00858, EC 1.8.1.2). Catalysed by sulfite reductase (NADPH) flavoprotein alpha-component: cysJ (NCTC10568_02227); sulfite reductase (NADPH) hemoprotein beta-component: cysI (NCTC10568_02226).

[Further reactions]
- 3'-Phosphoadenylyl sulfate => Adenylyl sulfate. 3'-Phosphoadenylyl sulfate + H2O <=> Adenylyl sulfate + Orthophosphate (R00508, EC 3.1.3.7). Catalysed by 3'(2'), 5'-bisphosphate nucleotidase: cysQ (NCTC10568_01625).
- O-Succinyl-L-homoserine + Hydrogen sulfide => Succinate + L-Homocysteine. O-Succinyl-L-homoserine + Hydrogen sulfide <=> L-Homocysteine + Succinate (R01288, EC 2.5.1.48). Catalysed by cystathionine gamma-synthase: metB (NCTC10568_00757).
- Hydrogen sulfide => Polysulfide. n Hydrogen sulfide + n Quinone <=> Polysulfide + n Hydroquinone (R10152, EC 1.8.5.4). Catalysed by sulfide:quinone oxidoreductase: NCTC10568_01024.
- Dimethyl sulfoxide => Dimethyl sulfide. Dimethyl sulfide + Menaquinone + H2O <=> Dimethyl sulfoxide + Menaquinol (R09501, EC 1.8.5.3). Catalysed by anaerobic dimethyl sulfoxide reductase subunit B: dmsB (NCTC10568_02040); anaerobic dimethyl sulfoxide reductase subunit C: dmsC (NCTC10568_02041).
- Thiosulfate => Sulfite. Thiosulfate + Cyanide ion <=> Sulfite + Thiocyanate (R01931, EC 2.8.1.1). Catalysed by thiosulfate sulfurtransferase: pspE_1 (NCTC10568_00089).
- L-Homoserine => O-Succinyl-L-homoserine. Succinyl-CoA + L-Homoserine <=> CoA + O-Succinyl-L-homoserine (R01777, EC 2.3.1.46). Catalysed by homoserine O-acetyltransferase/O-succinyltransferase: metX (NCTC10568_01076).

[Other genes on the map]
- sbp (NCTC10568_02234): sulfate-binding protein [K23163]
- cysU (NCTC10568_02235): sulfate ABC transporter permease [K02046]
- cysW (NCTC10568_02236): sulfate ABC transporter permease [K02047]
- cysA (NCTC10568_02237): ABC-type sulfate/molybdate transport systems, ATPase component [K02045; EC 7.3.2.3]

[Modules complete in this genome]
- Cysteine biosynthesis, serine => cysteine (M00021)
